# Protein translocation > nucleus > nucleocytoplasmic transport > nuclear pore complex (NPC) > inner ring

Organism: Sequoiadendron giganteum
Source: MapMan bin assignment (PLAZA 5.0)

Protein translocation > nucleus > nucleocytoplasmic transport > nuclear pore complex (NPC) > inner ring > scaffold nucleoporin (NUP188) (3):
SEGI_07180, SEGI_22139, SEGI_22669

Protein translocation > nucleus > nucleocytoplasmic transport > nuclear pore complex (NPC) > inner ring > scaffold nucleoporin (NUP155) (2):
SEGI_07920, SEGI_12334

Protein translocation > nucleus > nucleocytoplasmic transport > nuclear pore complex (NPC) > inner ring > scaffold nucleoporin (CPR5) (1):
SEGI_09258

Identifier: 23.5.1.1.2
Parent bin: Protein translocation > nucleus > nucleocytoplasmic transport > nuclear pore complex (NPC)
Child terms with annotated genes: Protein translocation > nucleus > nucleocytoplasmic transport > nuclear pore complex (NPC) > inner ring > scaffold nucleoporin (NUP188) (3); Protein translocation > nucleus > nucleocytoplasmic transport > nuclear pore complex (NPC) > inner ring > scaffold nucleoporin (NUP155) (2); Protein translocation > nucleus > nucleocytoplasmic transport > nuclear pore complex (NPC) > inner ring > scaffold nucleoporin (CPR5) (1)
